A KEGG organism pathway
Organism: Sinocyclocheilus anshuiensis (Eukaryotes > Animals > Fishes > Cypriniformes)
Genes are placed on KEGG's reference pathway by orthology. The organism may not use every step.

[Genes]
* 107662397: collagen alpha-1(I) chain-like [K06236]
* 107667754: collagen alpha-1(I) chain-like [K06236]
* 107667770: collagen alpha-2(I) chain-like [K06236]
* 107689922: collagen alpha-1(I) chain-like [K06236]
* col1a1b (107693674): collagen alpha-1(I) chain-like isoform X1 [K06236]
* 107669816: collagen alpha-2(I) chain-like [K06236]
* 107675693: collagen alpha-1(XXVII) chain A [K19721]
* col5a1 (107675758): collagen alpha-1(V) chain-like isoform X1 [K19721]
* 107660294: collagen alpha-1(XXIV) chain-like [K19721]
* 107657512: collagen alpha-2(V) chain-like [K19721]
* col11a1a (107677302): collagen alpha-1(XI) chain-like [K19721]
* 107661606: collagen alpha-1(V) chain-like [K19721]
* 107661624: LOW QUALITY PROTEIN: collagen alpha-1(XXVII) chain A-like [K19721]
* col5a3b (107685048): collagen alpha-1(XI) chain-like [K19721]
* 107655744: collagen alpha-1(XXIV) chain-like [K19721]
* 107672548: collagen alpha-1(XXVII) chain B-like [K19721]
* 107662568: collagen alpha-1(I) chain-like [K19721]
* 107670510: collagen alpha-1(XI) chain-like [K19721]
* col11a1b (107680048): collagen alpha-1(XI) chain-like [K19721]
* 107672483: collagen alpha-1(XI) chain-like [K19721]
* 107692309: collagen alpha-2(V) chain-like [K19721]
* 107700498: collagen alpha-1(XI) chain-like [K19721]
* 107697995: collagen alpha-1(XI) chain-like [K19721]
* col5a2b (107677596): collagen alpha-2(V) chain-like [K19721]
* 107699008: collagen alpha-2(V) chain-like isoform X1 [K19721]
* 107694162: collagen alpha-2(XI) chain-like [K19721]
* 107694781: collagen alpha-2(XI) chain-like [K19721]
* 107699687: collagen alpha-1(XXVII) chain B-like [K19721]
* 107692310: collagen alpha-3(IX) chain-like [K19721]
* 107690695: collagen alpha-1(V) chain-like [K19721]
* 107681222: collagen alpha-1(XI) chain-like [K19721]
* col9a1b (107665561): collagen alpha-1(IX) chain-like [K08131]
* 107669946: collagen alpha-1(IX) chain-like [K08131]
* 107674561: collagen alpha-1(IX) chain-like [K08131]
* 107680173: collagen alpha-3(IX) chain-like [K08131]
* 107669993: collagen alpha-2(IX) chain-like [K08131]
* 107680514: collagen alpha-1(IX) chain-like [K08131]
* 107698977: collagen alpha-2(IX) chain-like [K08131]
* 107664283: collagen alpha-1(IX) chain-like [K08131]
* 107677638: collagen alpha-3(IX) chain-like isoform X1 [K08131]
* 107690767: decorin-like [K04660]
* 107659851: decorin-like [K04660]
* 107685255: versican core protein-like [K06793]
* 107700056: versican core protein-like [K06793]
* 107700057: versican core protein-like [K06793]
* elna (107688061): elastin-like [K14211]
* 107679139: collagen alpha-6(VI) chain-like [K06238]
* 107679140: collagen alpha-4(VI) chain-like [K06238]
* 107685998: collagen alpha-3(VI) chain-like [K06238]
* 107685953: collagen alpha-2(VI) chain-like isoform X1 [K06238]
* 107685955: collagen alpha-1(VI) chain-like isoform X1 [K06238]
* 107704846: collagen alpha-6(VI) chain-like [K06238]
* 107655487: collagen alpha-6(VI) chain-like [K06238]
* 107655662: collagen alpha-6(VI) chain-like [K06238]
* 107695585: collagen alpha-3(VI) chain-like isoform X1 [K06238]
* 107677497: collagen alpha-2(VI) chain-like isoform X1 [K06238]
* 107677507: collagen alpha-1(VI) chain-like [K06238]
* 107668245: thrombospondin-1-like [K16857]
* 107678760: thrombospondin-1-like isoform X1 [K16857]
* 107687209: thrombospondin-1-like isoform X1 [K16857]
* 107671781: thrombospondin-1-like isoform X1 [K16857]
* 107675809: thrombospondin-4-B-like [K04659]
* 107679435: thrombospondin-2-like [K04659]
* 107680551: thrombospondin-4-like [K04659]
* 107654977: thrombospondin-2-like isoform X1 [K04659]
* 107665851: thrombospondin-4-like [K04659]
* 107684035: thrombospondin-2-like isoform X1 [K04659]
* thbs3a (107666739): thrombospondin-3a [K04659]
* thbs4b (107661574): thrombospondin-4-B [K04659]
* 107686644: thrombospondin-3a-like [K04659]
* thbs3b (107672882): thrombospondin-3b [K04659]
* 107703260: thrombospondin-4-B-like [K04659]
* thbs4 (107699731): thrombospondin-4 [K04659]
* 107702531: thrombospondin-3b-like [K04659]
* 107702453: thrombospondin-2-like [K04659]
* fbn1 (107681008): fibrillin-1 [K06825]
* 107698881: LOW QUALITY PROTEIN: fibrillin-1-like [K06825]
* fbn2a (107669781): LOW QUALITY PROTEIN: fibrillin-2 [K23342]
* fbn3 (107704489): fibrillin-2-like [K23342]
* 107677835: collagen alpha-5(IV) chain-like isoform X1 [K06237]
* 107677838: collagen alpha-6(IV) chain-like isoform X1 [K06237]
* 107684949: collagen alpha-6(IV) chain-like isoform X1 [K06237]
* 107684952: collagen alpha-5(IV) chain-like isoform X1 [K06237]
* 107688715: collagen alpha-2(IV) chain-like [K06237]
* 107688716: collagen alpha-1(IV) chain-like [K06237]
* 107704741: collagen alpha-4(IV) chain-like [K06237]
* col4a3 (107704742): collagen alpha-5(IV) chain-like [K06237]
* 107683428: collagen alpha-4(IV) chain-like [K06237]
* col4a2 (107702901): collagen alpha-2(IV) chain-like [K06237]
* 107702910: collagen alpha-1(IV) chain-like isoform X1 [K06237]
* 107685646: LOW QUALITY PROTEIN: fibulin-2-like [K17307]
* fbln1 (107671362): fibulin-1 isoform X1 [K17307]
* 107691338: fibulin-2-like isoform X1 [K17307]
* 107695829: basement membrane-specific heparan sulfate proteoglycan core protein-like [K06255]
* hspg2 (107668553): basement membrane-specific heparan sulfate proteoglycan core protein-like isoform X1 [K06255]
* 107693139: nidogen-2-like [K06826]
* 107680002: LOW QUALITY PROTEIN: nidogen-2-like [K06826]
* 107691203: nidogen-1-like [K06826]
* 107689759: nidogen-1-like [K06826]
* 107661162: nidogen-1-like [K06826]
* 107702022: nidogen-1-like [K06826]
* 107668382: fibronectin-like [K05717]
* 107688749: fibronectin-like [K05717]
* sdc2 (107686946): syndecan-2 [K16336]
* 107688380: syndecan-2-B-like [K16336]
* 107654728: syndecan-2-like isoform X1 [K16336]
* 107671081: syndecan-2-A-like [K16336]
* 107696563: syndecan-3-like [K16337]
* 107697058: syndecan-3-like [K16337]
* 107696471: syndecan-4-like [K16338]
* 107666124: syndecan-4-like [K16338]
* 107673061: agrin-like [K06254]
* agrn (107687421): agrin isoform X1 [K06254]
* 107672034: biglycan-like [K08118]
* 107700508: biglycan-like [K08118]
* 107699588: biglycan-like [K08118]
* 107665058: biglycan-like [K08118]
* dsc2l (107656735): desmocollin-2-like isoform X1 [K07601]
* 107687187: desmocollin-3-like [K07601]
* dsg2.2 (107656729): desmoglein-1-beta-like [K07597]
* 107656730: desmoglein-4-like [K07597]
* 107687165: desmoglein-2-like [K07597]
* 107671656: desmoglein-2-like [K07597]
* 107687168: desmoglein-2-like [K07597]
* 107694692: LOW QUALITY PROTEIN: plakophilin-2-like [K12642]
* 107659846: LOW QUALITY PROTEIN: plakophilin-2-like [K12642]
* 107674533: junction plakoglobin-like [K10056]
* jupa (107680531): junction plakoglobin-like [K10056]
* 107666348: junction plakoglobin-like [K10056]
* jupb (107665165): junction plakoglobin-like isoform X1 [K10056]
* 107672942: desmoplakin-like [K10381]
* 107671686: desmoplakin-like isoform X1 [K10381]
* 107661358: desmoplakin-like isoform X1 [K10381]
* 107660412: LOW QUALITY PROTEIN: desmoplakin-like [K10381]
* 107677286: vimentin-like isoform X1 [K07606]
* vim (107657776): vimentin [K07606]
* viml (107656138): vimentin A2 [K07606]
* vimr1 (107694539): vimentin-like [K07606]
* 107700752: glial fibrillary acidic protein-like [K07610]
* 107668394: desmin-like [K07610]
* 107656267: glial fibrillary acidic protein-like isoform X1 [K07610]
* 107683363: desmin-like [K07610]
* 107660100: desmin-like [K07610]
* 107658888: desmin-like [K07610]
* 107688742: desmin-like isoform X1 [K07610]
* 107688844: desmin-like [K07610]
* 107653872: laminin subunit alpha-1-like [K05637]
* lama2 (107653134): laminin subunit alpha-2-like [K05637]
* 107660539: LOW QUALITY PROTEIN: laminin subunit alpha-2-like [K05637]
* 107686433: integrin alpha-1-like [K06480]
* 107685143: integrin alpha-1-like [K06480]
* 107686432: LOW QUALITY PROTEIN: integrin alpha-2-like [K06481]
* 107686486: integrin alpha-2-like [K06481]
* 107685142: integrin alpha-2-like [K06481]
* itga2b (107684632): integrin alpha-8-like [K06476]
* 107689616: integrin alpha-3-like [K06482]
* itga3a (107688090): integrin alpha-3-like isoform X1 [K06482]
* 107653925: integrin alpha-3-like [K06482]
* 107664597: integrin alpha-3-like [K06482]
* 107676068: integrin alpha-4-like [K06483]
* 107699017: integrin alpha-4-like isoform X1 [K06483]
* 107697976: integrin alpha-5-like [K06484]
* 107671874: integrin alpha-5-like [K06484]
* 107699097: integrin alpha-6-like [K06485]
* itga6l (107680984): integrin alpha-6-like [K06485]
* itga6b (107704333): integrin alpha-6-like [K06485]
* 107657398: integrin alpha-6-like [K06485]
* itga6a (107671295): integrin alpha-6-like [K06485]
* itga7 (107684006): integrin alpha-7-like [K06583]
* 107681583: integrin alpha-8-like [K06584]
* itga8 (107689880): integrin alpha-8-like [K06584]
* 107679186: integrin alpha-9-like [K06585]
* 107688464: integrin alpha-9-like [K06585]
* 107685574: integrin alpha-10-like [K06586]
* 107673033: integrin alpha-10-like [K06586]
* 107663942: integrin alpha-11-like [K06587]
* itga11b (107673627): integrin alpha-11-like [K06587]
* 107700475: integrin alpha-11-like [K06587]
* 107680898: integrin alpha-11-like [K06587]
* itgav (107663834): integrin alpha-V-like [K06487]
* 107672211: integrin alpha-V-like [K06487]
* 107659805: integrin beta-1-A-like [K05719]
* 107690578: integrin beta-1-A-like [K05719]
* itgb1a (107653806): integrin beta-1-like [K05719]
* 107660728: integrin beta-3-like isoform X1 [K06493]
* 107700113: integrin beta-3-like [K06493]
* 107698806: integrin beta-3-like [K06493]
* itgb4 (107664990): integrin beta-4 [K06525]
* itgb4 (107700296): integrin beta-4-like [K06525]
* itgb5 (107676864): integrin beta-5 [K06588]
* 107658201: integrin beta-5-like [K06588]
* 107680548: integrin beta-6-like [K06589]
* 107674564: integrin beta-6-like [K06589]
* 107667391: integrin beta-7-like [K06590]
* 107673468: integrin beta-7-like [K06590]
* 107655111: integrin beta-8-like [K06591]
* 107667569: integrin beta-8-like [K06591]
* tln1 (107670039): LOW QUALITY PROTEIN: talin-1-like [K06271]
* tln2a (107667707): talin-2-like [K06271]
* 107659514: talin-2 [K06271]
* 107702558: talin-1-like [K06271]
* 107703225: talin-2-like [K06271]
* 107700354: talin-2-like [K06271]
* 107659638: vinculin-like [K05700]
* vcla (107666493): vinculin isoform X1 [K05700]
* 107655431: vinculin-like isoform X1 [K05700]
* 107676424: vinculin [K05700]
* actn2a (107688039): alpha-actinin-2-like [K21073]
* 107700001: alpha-actinin-3-like isoform X1 [K21073]
* actn2b (107668621): alpha-actinin-2 [K21073]
* 107669397: alpha-actinin-3-like [K21073]
* 107696733: alpha-actinin-3-like [K21073]
* actn3b (107692831): alpha-actinin-3 isoform X1 [K21073]
* 107671119: alpha-actinin-2-like [K21073]
* 107702535: actin, cytoplasmic 1-like isoform X1 [K05692]
* actb2 (107703420): actin, cytoplasmic 1 [K05692]
* actb1 (107692666): actin, cytoplasmic 1 [K05692]
* 107674630: actin, cytoplasmic 1 [K05692]
* 107691879: dystroglycan-like [K06265]
* 107678152: dystroglycan-like [K06265]
* sgca (107693629): alpha-sarcoglycan-like [K12565]
* 107665667: epsilon-sarcoglycan-like isoform X1 [K27061]
* 107669779: epsilon-sarcoglycan-like isoform X1 [K27061]
* 107665396: beta-sarcoglycan-like [K12566]
* 107683993: beta-sarcoglycan-like isoform X1 [K12566]
* sgcd (107687202): LOW QUALITY PROTEIN: delta-sarcoglycan [K12563]
* sgcg (107670403): gamma-sarcoglycan-like [K12564]
* 107699809: gamma-sarcoglycan-like [K12564]
* 107702328: zeta-sarcoglycan-like [K27062]
* 107656592: zeta-sarcoglycan-like [K27062]
* 107672196: sarcospan-like [K22194]
* sspn (107686243): LOW QUALITY PROTEIN: sarcospan-like [K22194]
* 107665951: dystrophin-like [K10366]
* 107692624: dystrophin-like [K10366]
* snta1 (107681301): alpha-1-syntrophin-like [K24063]
* 107665992: alpha-1-syntrophin-like [K24063]
* 107685570: beta-1-syntrophin-like [K24064]
* 107695950: beta-2-syntrophin-like [K24064]
* 107667670: beta-2-syntrophin-like [K24064]
* dtna (107667229): dystrobrevin alpha-like isoform X1 [K26998]
* 107677311: dystrobrevin alpha-like isoform X1 [K26998]
* 107658721: filamin-C-like [K27393]
* 107695945: filamin-C-like [K27393]
* flncb (107656281): filamin-C-like isoform X1 [K27393]
* 107667687: filamin-C-like isoform X1 [K27393]
* atp1a1b (107656784): sodium/potassium-transporting ATPase subunit alpha-1 [K01539; EC 7.2.2.13]
* 107700181: LOW QUALITY PROTEIN: sodium/potassium-transporting ATPase subunit alpha-3-like [K01539; EC 7.2.2.13]
* 107698889: sodium/potassium-transporting ATPase subunit alpha-1-like [K01539; EC 7.2.2.13]
* 107698904: sodium/potassium-transporting ATPase subunit alpha-1-like [K01539; EC 7.2.2.13]
* 107698905: sodium/potassium-transporting ATPase subunit alpha-1-like [K01539; EC 7.2.2.13]
* 107698906: sodium/potassium-transporting ATPase subunit alpha-1-like [K01539; EC 7.2.2.13]
* 107653678: sodium/potassium-transporting ATPase subunit alpha-1-like [K01539; EC 7.2.2.13]
* 107653679: sodium/potassium-transporting ATPase subunit alpha-1 [K01539; EC 7.2.2.13]
* 107671176: sodium/potassium-transporting ATPase subunit alpha-3-like isoform X1 [K01539; EC 7.2.2.13]
* 107692876: sodium/potassium-transporting ATPase subunit alpha-2 [K01539; EC 7.2.2.13]
* 107659860: sodium/potassium-transporting ATPase subunit alpha-2-like [K01539; EC 7.2.2.13]
* atp1a3a (107665151): sodium/potassium-transporting ATPase subunit alpha-3-like [K01539; EC 7.2.2.13]
* 107666333: sodium/potassium-transporting ATPase subunit alpha-3-like [K01539; EC 7.2.2.13]
* atp1b3a (107700561): sodium/potassium-transporting ATPase subunit beta-3-like [K01540]
* 107704304: sodium/potassium-transporting ATPase subunit beta-3-like [K01540]
* 107661212: sodium/potassium-transporting ATPase subunit beta-2-like isoform X1 [K01540]
* 107665977: sodium/potassium-transporting ATPase subunit beta-233-like [K01540]
* 107681648: sodium/potassium-transporting ATPase subunit beta-2-like [K01540]
* 107692349: sodium/potassium-transporting ATPase subunit beta-233-like [K01540]
* 107692627: sodium/potassium-transporting ATPase subunit beta-233-like [K01540]
* atp1b1a (107659028): sodium/potassium-transporting ATPase subunit beta-233-like [K01540]
* 107664337: protein ATP1B4-like isoform X1 [K01540]
* 107680094: sodium/potassium-transporting ATPase subunit beta-3-like [K01540]
* 107677716: sodium/potassium-transporting ATPase subunit beta-3-like [K01540]
* 107663400: sodium/potassium-transporting ATPase subunit beta-2-like isoform X1 [K01540]
* 107658137: protein ATP1B4-like isoform X1 [K01540]
* ank3a (107663296): ankyrin-3-like isoform X1 [K09259]
* 107671093: ankyrin-3-like [K09259]
* 107654059: ankyrin-3-like isoform X1 [K09259]
* 107695539: ankyrin-3-like isoform X1 [K09259]
* 107675629: spectrin alpha chain, non-erythrocytic 1 isoform X1 [K06114]
* 107662607: spectrin alpha chain, non-erythrocytic 1-like [K06114]
* 107670604: spectrin beta chain, non-erythrocytic 4-like [K06115]
* 107672319: spectrin beta chain, non-erythrocytic 4-like [K06115]
* sptbn1 (107657947): spectrin beta chain, non-erythrocytic 1 [K06115]
* 107672682: spectrin beta chain, non-erythrocytic 4-like [K06115]
* sptbn4a (107680392): spectrin beta chain, non-erythrocytic 4-like isoform X1 [K06115]
* sptbn5 (107697655): spectrin beta chain, non-erythrocytic 5 [K06115]
* sptbn2 (107663413): spectrin beta chain, non-erythrocytic 1-like [K23932]
* 107661190: spectrin beta chain, non-erythrocytic 1-like isoform X1 [K23932]
* 107675596: cysteine and glycine-rich protein 3-like [K09377]
* 107656449: cysteine and glycine-rich protein 2-like [K09377]
* 107658959: cysteine and glycine-rich protein 2 [K09377]
* 107673143: cysteine and glycine-rich protein 1-like isoform X1 [K09377]
* 107662347: cysteine and glycine-rich protein 3-like [K09377]
* csrp1a (107697020): cysteine and glycine-rich protein 1-like [K09377]
* 107696413: cysteine and glycine-rich protein 1-like [K09377]
* 107655059: myosin-7-like isoform X1 [K24220]
* 107685691: myosin-7-like [K24220]
* 107705004: myosin heavy chain, fast skeletal muscle [K24220]
* 107657025: myosin-7-like isoform X1 [K24220]
* 107672010: myosin-7-like [K24220]
* 107667337: myosin heavy chain, fast skeletal muscle-like [K24220]
* 107681327: LOW QUALITY PROTEIN: myosin heavy chain, fast skeletal muscle-like [K24220]
* 107660779: myosin heavy chain, fast skeletal muscle-like [K24220]
* 107680223: myosin-6 isoform X1 [K17751]
* myh7l (107680224): myosin-7-like [K17751]
* 107676815: LOW QUALITY PROTEIN: myosin-7-like [K17751]
* 107686853: myosin-7-like [K17751]
* 107686843: myosin-7-like [K17751]
* 107687159: myosin-7-like [K17751]
* 107688458: myosin-6-like [K17751]
* 107659961: myosin-10-like isoform X1 [K10352]
* 107659966: myosin-9-like [K10352]
* 107660013: myosin-11-like isoform X1 [K10352]
* 107672897: myosin-9-like [K10352]
* 107678158: myosin-9-like [K10352]
* myh11a (107678186): myosin-11 isoform X1 [K10352]
* 107678197: myosin-10-like [K10352]
* 107691111: myosin-9-like [K10352]
* 107673729: myosin light chain 1, skeletal muscle isoform-like [K05738]
* myl1 (107660614): myosin light chain 1, skeletal muscle isoform [K05738]
* 107662407: myosin light chain 4-like [K12750]
* 107694961: myosin light chain 4-like [K12750]
* 107653918: myosin light chain 3, skeletal muscle isoform-like [K12750]
* 107664608: myosin light chain 4-like [K12750]
* myl2a (107701848): myosin regulatory light chain 2, ventricular/cardiac muscle isoform-like [K10351]
* 107670978: myosin regulatory light chain 2, ventricular/cardiac muscle isoform-like [K10351]
* 107699636: myosin regulatory light chain 2, ventricular/cardiac muscle isoform [K10351]
* myl7 (107703146): myosin regulatory light chain 2, atrial isoform-like [K12754]
* 107657323: myosin regulatory light chain 2, atrial isoform-like [K12754]
* myl9b (107690817): myosin regulatory light polypeptide 9 [K12755]
* 107666694: myosin regulatory light polypeptide 9-like [K12755]
* myl9a (107653232): myosin regulatory light polypeptide 9-like [K12755]
* 107692798: myosin regulatory light polypeptide 9-like [K12755]
* 107670924: myosin regulatory light chain 2, skeletal muscle isoform type 2 [K12758]
* 107658513: myosin regulatory light chain 2, skeletal muscle isoform-like [K12758]
* 107683190: myosin regulatory light chain 2, skeletal muscle isoform [K12758]
* mylpfb (107674915): myosin regulatory light chain 2, skeletal muscle isoform type 2-like [K12758]
* 107664852: LOW QUALITY PROTEIN: myosin-binding protein C, slow-type-like [K12557]
* 107695883: myosin-binding protein C, slow-type-like isoform X1 [K12557]
* mybpc2b (107667118): myosin-binding protein C, fast-type-like isoform X1 [K12558]
* 107687621: myosin-binding protein C, fast-type-like isoform X1 [K12558]
* 107680879: myosin-binding protein C, fast-type-like [K12558]
* mybpc3 (107700455): LOW QUALITY PROTEIN: myosin-binding protein C, cardiac-type-like [K12568]
* 107670721: LOW QUALITY PROTEIN: myosin-binding protein C, cardiac-type-like [K12568]
* 107696393: myosin-binding protein H-like [K24494]
* 107665996: myosin-binding protein H-like [K24494]
* 107696960: myosin-binding protein H-like [K24494]
* 107700870: actin, alpha skeletal muscle 2 [K10354]
* 107666446: actin, alpha skeletal muscle 2-like [K10354]
* 107676586: actin, alpha skeletal muscle 2-like [K10354]
* 107703824: actin, alpha skeletal muscle 2 [K10354]
* 107668229: actin, alpha cardiac [K12314]
* 107668140: actin, alpha cardiac muscle 1 [K12314]
* 107674972: actin, alpha cardiac muscle 1-like [K12314]
* actc2 (107664814): actin, alpha cardiac muscle 1 [K12314]
* actc1a (107693795): actin, alpha cardiac [K12314]
* 107654103: actin-85C-like [K12314]
* 107678759: actin, alpha skeletal muscle [K12314]
* 107687214: actin, alpha skeletal muscle [K12314]
* 107671989: troponin C, slow skeletal and cardiac muscles-like [K05865]
* tnnc1b (107699572): troponin C, slow skeletal and cardiac muscles-like [K05865]
* 107704223: troponin C, slow skeletal and cardiac muscles-like [K05865]
* tnnc1a (107684904): troponin C, slow skeletal and cardiac muscles [K05865]
* 107673122: troponin I, slow skeletal muscle-like isoform X1 [K10371]
* tnni1c (107686571): troponin I, slow skeletal muscle-like [K10371]
* 107678275: troponin I, slow skeletal muscle-like [K10371]
* 107678297: troponin I, slow skeletal muscle-like [K10371]
* 107678298: troponin I, slow skeletal muscle-like [K10371]
* 107696961: troponin I, slow skeletal muscle-like [K10371]
* 107696414: troponin I, slow skeletal muscle-like [K10371]
* 107656258: troponin I, cardiac muscle-like [K10371]
* tnni1b (107666066): troponin I, slow skeletal muscle-like [K10371]
* tnni1d (107689234): troponin I, slow skeletal muscle-like [K10371]
* 107658770: troponin I, cardiac muscle-like [K10371]
* 107661481: troponin I, slow skeletal muscle-like [K10371]
* 107661482: troponin I, slow skeletal muscle-like [K10371]
* tnni4b.1 (107661483): troponin I, slow skeletal muscle-like [K10371]
* tnnt1 (107658483): troponin T, slow skeletal muscle isoform X1 [K10372]
* 107689677: troponin T, slow skeletal muscle-like isoform X1 [K10372]
* 107672048: troponin C, skeletal muscle [K12042]
* 107672054: troponin C, skeletal muscle-like isoform X1 [K12042]
* 107670304: troponin C, skeletal muscle-like [K12042]
* tnnc2.2 (107699597): troponin C, skeletal muscle-like [K12042]
* 107675299: troponin I, fast skeletal muscle-like [K12043]
* 107675302: troponin I, fast skeletal muscle-like [K12043]
* 107656185: troponin I, fast skeletal muscle-like [K12043]
* 107675255: troponin I, fast skeletal muscle-like isoform X1 [K12043]
* tnni2a.1 (107675256): troponin I, fast skeletal muscle-like [K12043]
* 107656184: troponin I, fast skeletal muscle-like isoform X1 [K12043]
* 107703297: troponin I, fast skeletal muscle-like [K12043]
* 107703298: troponin I, fast skeletal muscle-like [K12043]
* 107703299: troponin I, fast skeletal muscle-like [K12043]
* 107675443: troponin I, fast skeletal muscle-like [K12043]
* 107675455: troponin I, fast skeletal muscle-like [K12043]
* 107675462: troponin I, fast skeletal muscle-like [K12043]
* 107675463: troponin I, fast skeletal muscle-like [K12043]
* 107675259: troponin T, fast skeletal muscle isoforms-like isoform X1 [K12046]
* 107656188: troponin T, fast skeletal muscle isoforms-like isoform X1 [K12046]
* 107703302: troponin T, fast skeletal muscle isoforms-like isoform X1 [K12046]
* 107675470: troponin T, fast skeletal muscle isoforms-like [K12046]
* 107656364: troponin T, slow skeletal muscle-like isoform X1 [K12045]
* 107673106: troponin T, cardiac muscle isoforms-like isoform X1 [K12045]
* 107696448: troponin T, cardiac muscle isoforms-like [K12045]
* 107655611: troponin T, cardiac muscle isoforms-like isoform X1 [K12045]
* 107696942: troponin T, cardiac muscle-like [K12045]
* 107658902: troponin T, cardiac muscle-like isoform X1 [K12045]
* tnnt2b (107666063): troponin T, cardiac muscle isoforms-like [K12045]
* 107678305: troponin T, cardiac muscle isoforms-like [K12045]
* tnnt2d (107661479): troponin T, cardiac muscle isoforms-like [K12045]
* 107700417: tropomyosin alpha-1 chain-like [K10373]
* 107659515: tropomyosin alpha-1 chain-like isoform X1 [K10373]
* 107667709: tropomyosin alpha-1 chain [K10373]
* 107702557: tropomyosin beta chain-like [K10373]
* tpm2 (107670037): tropomyosin beta chain isoform X1 [K10374]
* 107703245: tropomyosin alpha-4 chain-like isoform X1 [K09290]
* 107696831: tropomyosin alpha-1 chain-like isoform X1 [K10375]
* 107687908: tropomyosin alpha-1 chain-like isoform X1 [K10375]
* tpm4a (107665514): tropomyosin alpha-1 chain isoform X1 [K10375]
* 107653617: tropomyosin alpha-1 chain-like isoform X1 [K10375]
* ttn.1 (107657493): LOW QUALITY PROTEIN: titin-like [K12567; EC 2.7.11.1]
* ttn.2 (107657509): titin-like [K12567; EC 2.7.11.1]
* 107657510: muscle M-line assembly protein unc-89-like [K12567; EC 2.7.11.1]
* 107698997: LOW QUALITY PROTEIN: titin-like [K12567; EC 2.7.11.1]
* 107674871: myotilin-like isoform X1 [K19875]
* 107688609: myotilin-like [K19875]
* 107686330: telethonin-like [K19879]
* 107694957: telethonin-like [K19879]
* tcap (107684635): telethonin-like [K19879]
* 107666769: telethonin-like [K19879]
* synpo2a (107691848): synaptopodin-2-like [K24066]
* 107658288: nebulin-like isoform X1 [K18267]
* 107678501: nebulin-like isoform X1 [K18267]
* 107689428: LIM zinc-binding domain-containing Nebulette-like [K25865]
* 107688530: LIM zinc-binding domain-containing Nebulette-like isoform X1 [K25865]
* 107696874: myozenin-1-like [K26050]
* myoz2b (107695402): myozenin-2-like isoform X1 [K26050]
* 107689189: myozenin-2-like [K26050]
* 107700112: myozenin-1-like [K26050]
* 107659125: myozenin-2-like isoform X1 [K26050]
* 107700320: myozenin-2-like [K26050]
* 107666563: myozenin-1-like isoform X1 [K26050]
* myoz2a (107691870): myozenin-2-like isoform X1 [K26050]
* 107704658: myozenin-2-like [K26050]
* 107678631: myozenin-2-like [K26050]
* 107661708: PDZ and LIM domain protein 4-like [K23353]
* 107655446: PDZ and LIM domain protein 1-like [K23353]
* pdlim2 (107702839): PDZ and LIM domain protein 2-like [K23353]
* 107658037: PDZ and LIM domain protein 3-like isoform X1 [K23353]
* 107666525: PDZ and LIM domain protein 1-like [K23353]
* 107683893: PDZ and LIM domain protein 2-like [K23353]
* 107656980: PDZ and LIM domain protein 3-like [K23353]
* 107670171: PDZ and LIM domain protein 3-like [K23353]
* 107689893: PDZ and LIM domain protein 2-like [K23353]
* 107703091: PDZ and LIM domain protein 4-like [K23353]
* 107702342: PDZ and LIM domain protein 3-like isoform X1 [K23353]
* 107669649: F-actin-capping protein subunit alpha-2-like [K10364]
* 107666111: F-actin-capping protein subunit alpha-1 [K10364]
* 107679757: F-actin-capping protein subunit alpha-1-like [K10364]
* 107655783: F-actin-capping protein subunit alpha-1-like [K10364]
* 107690563: F-actin-capping protein subunit beta-like [K10365]
* capzb (107656895): LOW QUALITY PROTEIN: F-actin-capping protein subunit beta [K10365]
* 107674757: xin actin-binding repeat-containing protein 2-like [K27381]
* 107689412: LOW QUALITY PROTEIN: xin actin-binding repeat-containing protein 1-like [K27381]
* 107660038: xin actin-binding repeat-containing protein 2-like isoform X1 [K27381]
* 107677546: xin actin-binding repeat-containing protein 2-like [K27381]
* 107688450: xin actin-binding repeat-containing protein 1-like isoform X1 [K27381]
* 107677899: xin actin-binding repeat-containing protein 2-like [K27381]
* 107702452: nebulin-related-anchoring protein-like isoform X1 [K24421]
* 107684034: nebulin-related-anchoring protein-like isoform X1 [K24421]
* mypn (107689354): myopalladin-like isoform X1 [K22028]
* 107654391: PDZ and LIM domain protein 5-like [K19867]
* 107667883: PDZ and LIM domain protein 5-like isoform X1 [K19867]
* pdlim5b (107668641): PDZ and LIM domain protein 5-like [K19867]
* pdlim7 (107677376): PDZ and LIM domain protein 7 isoform X1 [K19867]
* pdlim5a (107704103): PDZ and LIM domain protein 5-like isoform X1 [K19867]
* 107700132: LIM domain-binding protein 3-like [K19867]
* 107696891: LIM domain-binding protein 3-like [K19867]
* 107698793: LIM domain-binding protein 3-like [K19867]
* 107666486: LIM domain-binding protein 3-like isoform X1 [K19867]
* 107653336: PDZ and LIM domain protein 7-like [K19867]
* 107700589: tropomodulin-2-like [K10370]
* 107704266: tropomodulin-2-like [K10370]
* 107689841: tropomodulin-4-like isoform X1 [K10370]
* 107665961: tropomodulin-1-like isoform X1 [K10370]
* tmod1 (107692607): tropomodulin-1-like isoform X1 [K10370]
* 107663362: tropomodulin-4-like [K10370]
* 107699937: zyxin-like [K06273]
* 107685515: zyxin-like isoform X1 [K06273]
* 107693928: four and a half LIM domains protein 1-like [K14365]
* 107701105: four and a half LIM domains protein 1-like [K14365]
* 107658095: four and a half LIM domains protein 1-like isoform X1 [K14365]
* 107661379: four and a half LIM domains protein 1-like isoform X1 [K14365]
* 107688730: four and a half LIM domains protein 2-like [K14380]
* 107676452: four and a half LIM domains protein 2 [K14380]
* fhl2b (107688912): four and a half LIM domains protein 2-like [K14380]
* 107660110: four and a half LIM domains protein 2 isoform X1 [K14380]
* 107704953: four and a half LIM domains protein 3-like [K24414]
* 107700740: four and a half LIM domains protein 3-like [K24414]
* 107656401: leiomodin-2-like [K22030]
* 107685741: leiomodin-1-like [K22030]
* 107696957: leiomodin-3-like [K22030]
* 107659463: leiomodin-2-like [K22030]
* 107655067: leiomodin-1-like [K22030]
* 107669603: leiomodin-1-like [K22030]
* lmod1a (107679797): leiomodin-1-like [K22030]
* 107693543: leiomodin-3-like [K22030]
* ankrd1b (107669173): ankyrin repeat domain-containing protein 1-like [K21433]
* 107689832: ankyrin repeat domain-containing protein 1-like [K21433]
* 107670825: ankyrin repeat domain-containing protein 1-like [K21433]
* 107654518: formin-like protein 1 isoform X1 [K23957]
* 107657404: formin-like protein 2 [K23957]
* 107660092: formin-like protein 2 isoform X1 [K23957]
* 107667110: formin-like protein 1 [K23957]
* 107668337: formin-like protein 3 isoform X1 [K23957]
* 107671284: formin-like protein 2 [K23957]
* 107673105: formin-like protein 3 isoform X1 [K23957]
* fmnl1b (107677129): formin-like protein 1 [K23957]
* 107688135: formin-like protein 1 isoform X1 [K23957]
* 107688848: formin-like protein 2 isoform X1 [K23957]
* 107678755: inverted formin-2-like isoform X1 [K23958]
* 107703640: inverted formin-2-like [K23958]
* 107683985: disheveled-associated activator of morphogenesis 1-like [K04512]
* 107693144: disheveled-associated activator of morphogenesis 1-like [K04512]
* 107679992: disheveled-associated activator of morphogenesis 1-like isoform X1 [K04512]
* 107656743: disheveled-associated activator of morphogenesis 2-like isoform X1 [K04512]
* daam1b (107701451): disheveled-associated activator of morphogenesis 1-like [K04512]
* 107697519: disheveled-associated activator of morphogenesis 2-like [K04512]
* diaph1 (107655664): protein diaphanous homolog 1 [K05740]
* 107660904: protein diaphanous homolog 1-like [K05740]
* diaph2 (107680956): protein diaphanous homolog 2-like [K05741]
* 107690091: protein diaphanous homolog 2-like [K05741]
* 107660248: protein diaphanous homolog 3-like [K05745]
* 107691273: protein diaphanous homolog 3-like isoform X1 [K05745]
* 107659703: formin-2-like [K02184]
* 107659663: formin-2-like [K02184]
* fmn2b (107674408): formin-2-like isoform X1 [K02184]
* 107668605: formin-2-like [K02184]
* 107660212: myomesin-2-like [K24495]
* 107664077: M-protein, striated muscle-like isoform X1 [K24495]
* 107674554: LOW QUALITY PROTEIN: myomesin-2-like [K24495]
* 107686045: M-protein, striated muscle-like isoform X1 [K24495]
* myom1b (107691864): M-protein, striated muscle-like [K24495]
* 107680534: myomesin-2-like isoform X1 [K24495]
* eno1a (107703060): enolase isoform X1 [K01689; EC 4.2.1.11]
* 107665170: gamma-enolase-like isoform X1 [K01689; EC 4.2.1.11]
* 107673591: alpha-enolase-like [K01689; EC 4.2.1.11]
* 107683268: enolase-like [K01689; EC 4.2.1.11]
* eno3 (107694617): beta-enolase [K01689; EC 4.2.1.11]
* 107660750: beta-enolase-like [K01689; EC 4.2.1.11]
* 107687463: alpha-enolase-like [K01689; EC 4.2.1.11]
* eno2 (107666341): gamma-enolase [K01689; EC 4.2.1.11]
* 107677060: LOW QUALITY PROTEIN: ankyrin-2-like [K09255]
* 107702307: ankyrin-2-like isoform X1 [K09255]
* ank2b (107698677): ankyrin-2-like isoform X1 [K09255]
* 107692594: ankyrin-2-like isoform X1 [K09255]
* ckmb (107690449): creatine kinase M-type-like [K27382; EC 2.7.3.2]
* ckma (107693439): creatine kinase M-type isoform X1 [K27382; EC 2.7.3.2]
* 107700235: creatine kinase M-type-like [K27382; EC 2.7.3.2]
* 107683830: creatine kinase M-type-like [K27382; EC 2.7.3.2]
* 107702254: creatine kinase, testis isozyme-like [K27382; EC 2.7.3.2]
* 107675051: tripartite motif-containing protein 54-like isoform X1 [K10653]
* trim54 (107676228): tripartite motif-containing protein 54 [K10653]
* 107659567: E3 ubiquitin-protein ligase TRIM63-like isoform X1 [K10654]
* 107690157: E3 ubiquitin-protein ligase TRIM63-like isoform X1 [K10654]
* 107663638: tripartite motif-containing protein 55-like isoform X1 [K10654]
* 107671958: tripartite motif-containing protein 54-like [K10654]
* 107656154: tripartite motif-containing protein 55-like isoform X1 [K10654]
* 107656995: tripartite motif-containing protein 54-like [K10654]
* 107698278: AMP deaminase 2-like [K01490; EC 3.5.4.6]
* 107668035: AMP deaminase 2-like isoform X1 [K01490; EC 3.5.4.6]
* 107664993: AMP deaminase 1-like isoform X1 [K01490; EC 3.5.4.6]
* ampd3a (107670786): AMP deaminase 3-like isoform X1 [K01490; EC 3.5.4.6]
* 107662820: AMP deaminase 2-like isoform X1 [K01490; EC 3.5.4.6]
* ampd3b (107686249): AMP deaminase 3-like isoform X1 [K01490; EC 3.5.4.6]
* 107672288: AMP deaminase 3-like isoform X1 [K01490; EC 3.5.4.6]
* 107679126: AMP deaminase 2-like isoform X1 [K01490; EC 3.5.4.6]
* obscna (107657853): obscurin-like [K17531; EC 2.7.11.1]
* 107667194: obscurin-like [K17531; EC 2.7.11.1]
* capn3a (107664429): calpain-3 [K08573; EC 3.4.22.54]
* 107656577: plectin-like [K10388]
* plecb (107688989): LOW QUALITY PROTEIN: plectin-like [K10388]
* 107697034: plectin-like isoform X1 [K10388]
* 107689171: plectin-like [K10388]
* 107680780: nesprin-3-like isoform X1 [K21761]
* 107693117: nesprin-3-like isoform X1 [K21761]
* 107653911: nesprin-1-like [K19326]
* 107659217: nesprin-1-like isoform X1 [K19326]
* syne1b (107692717): nesprin-1 [K19326]
* 107665323: nesprin-1-like isoform X1 [K19326]
* 107683962: nesprin-2-like [K19346]
* 107701452: nesprin-2-like [K19346]
* sun1b (107653461): SUN domain-containing protein 1-like [K19347]
* 107661856: LOW QUALITY PROTEIN: SUN domain-containing protein 1-like [K19347]
* sun2 (107655776): SUN domain-containing protein 2-like isoform X1 [K19347]
* 107666022: LOW QUALITY PROTEIN: SUN domain-containing protein 2-like [K19347]
* 107684745: SUN domain-containing protein 1-like isoform X1 [K19347]
* 107695554: SUN domain-containing protein 1-like isoform X1 [K19347]
* tmem43 (107705000): transmembrane protein 43 [K27488]
* 107699773: uncharacterized protein LOC107699773 isoform X1 [K12569]
* emd (107699568): emerin-like [K12569]
* 107671981: emerin-like [K12569]
* 107698344: lamin-B receptor-like [K19532; EC 1.3.1.70]
* 107690042: lamin-B receptor-like [K19532; EC 1.3.1.70]
* lmna (107704890): lamin-A-like [K12641]
* 107671682: lamin-A-like [K12641]
* 107679080: lamin-B2-like [K07611]
* lmnb2 (107678108): lamin-B2-like isoform X1 [K07611]
* 107673755: lamin-B1-like [K07611]
* lmnb1 (107657484): lamin-B1 [K07611]
* lmnl3 (107702161): lamin-L(III)-like [K07611]

The pathway described above: Cytoskeleton in muscle cells - Sinocyclocheilus anshuiensis
KEGG pathway sanh04820
Class: Cellular Processes > Cell motility

[Related pathways]
* ECM-receptor interaction; Motor proteins
